Cell cycle organisation > DNA replication > elongation > single-stranded-DNA binding RPA complex
Solanum lycopersicum, MapMan bin assignment (PLAZA 5.0)

Identifier: 13.2.3.5
Parent bin: Cell cycle organisation > DNA replication > elongation
Child terms with annotated genes: Cell cycle organisation > DNA replication > elongation > single-stranded-DNA binding RPA complex > component RPA1 (3); Cell cycle organisation > DNA replication > elongation > single-stranded-DNA binding RPA complex > component RPA2 (2); Cell cycle organisation > DNA replication > elongation > single-stranded-DNA binding RPA complex > component RPA3 (1)

Cell cycle organisation > DNA replication > elongation > single-stranded-DNA binding RPA complex > component RPA1 (3):
LOC101259439, LOC101250913, LOC101255870

Cell cycle organisation > DNA replication > elongation > single-stranded-DNA binding RPA complex > component RPA2 (2):
RPA32a, RPA32b

Cell cycle organisation > DNA replication > elongation > single-stranded-DNA binding RPA complex > component RPA3 (1):
Solyc10g081210.3
